Thiamine diphosphate biosynthesis in Actinidia chinensis var. chinensis

Class: Cofactor biosynthesis. Proteins placed by automatic annotation (unreviewed entries).

Sub-pathway: 4-methyl-5-(2-phosphoethyl)-thiazole from 5-(2-hydroxyethyl)-4-methylthiazole
Step 1 of 1: hydroxyethylthiazole kinase (EC 2.7.1.50). Genes: CEY00_Acc08907 (A0A2R6R917)
  5-(2-hydroxyethyl)-4-methylthiazole + ATP = 4-methyl-5-(2-phosphooxyethyl)-thiazole + ADP + H(+) [RHEA:24212]

Sub-pathway: thiamine diphosphate from thiamine
Step 1 of 1: thiamine diphosphokinase (EC 2.7.6.2). Genes: CEY00_Acc31605 (A0A2R6P6B8), CEY00_Acc19651 (A0A2R6QDK6)
  thiamine + ATP = thiamine diphosphate + AMP + H(+) [RHEA:11576]

Sub-pathway: thiamine phosphate from 4-amino-2-methyl-5-diphosphomethylpyrimidine and 4-methyl-5-(2-phosphoethyl)-thiazole
Step 1 of 1: thiamine phosphate synthase (EC 2.5.1.3); hydroxymethylpyrimidine kinase (EC 2.7.1.49). Genes: CEY00_Acc21258 (A0A2R6Q6I8)
  2-(2-carboxy-4-methylthiazol-5-yl)ethyl phosphate + 4-amino-2-methyl-5-(diphosphooxymethyl)pyrimidine + 2 H(+) = thiamine phosphate + CO2 + diphosphate [RHEA:47848]
  4-methyl-5-(2-phosphooxyethyl)-thiazole + 4-amino-2-methyl-5-(diphosphooxymethyl)pyrimidine + H(+) = thiamine phosphate + diphosphate [RHEA:22328]
  2-[(2R,5Z)-2-carboxy-4-methylthiazol-5(2H)-ylidene]ethyl phosphate + 4-amino-2-methyl-5-(diphosphooxymethyl)pyrimidine + 2 H(+) = thiamine phosphate + CO2 + diphosphate [RHEA:47844]
  4-amino-5-hydroxymethyl-2-methylpyrimidine + ATP = 4-amino-2-methyl-5-(phosphooxymethyl)pyrimidine + ADP + H(+) [RHEA:23096]
